Malonyl-CoA biosynthesis in Aphelocoma coerulescens

Class: Lipid metabolism. Proteins placed by automatic annotation (unreviewed entries).

Other members. Genes: Acac (APHCOE_R08339, A0A7K7CC95)
